Organism: Drosophila melanogaster

Inferred computationally, by protein orthology, from the curated human pathway; names of forms and residue numbers follow that pathway's proteins.

Steps, following the curated links (steps without a link are placed after those that make their inputs):

Reaction 1: LTA4H:Zn2+ hydrolyses 7S(8)-epoxy-17(S)-HDHA to RvD1 or RvD2
7S(8)-epoxy-17(S)-HDHA + H2O → RvD1, RvD2
Compartment: cytosol
Catalyst: LTA4H:Zn2+, epoxide hydrolase activity (EC 3.3.2.10)
Where:
  7S(8)-epoxy-17(S)-HDHA = 7S(8)-epoxy-17(S)-hydroxydocosahexaenoic acid
  RvD1, RvD2 = any of RvD1, RvD2
  RvD1 = resolvin D1(1-)
  RvD2 = resolvin D2(1-)
  LTA4H:Zn2+ = complex of LTA4H (CG10602), Zn2+
References, PMID: 18437155, 19865173, 12391014, 17244615, 2995393
Next: step 2

Reaction 2: NAD(+) + resolvin D1 => 8-oxoresolvin D1 + H(+) + NADH
NAD + RvD1 → NADH + H+ + 17(S)-oxo-RvD1, 8-oxo-17(S)-RvD1
Compartment: cytosol
Catalyst: HPGD dimer, 15-hydroxyprostaglandin dehydrogenase (NAD+) activity (EC 1.1.1.141)
Where:
  17(S)-oxo-RvD1, 8-oxo-17(S)-RvD1 = any of 17(S)-oxo-RvD1, 8-oxo-17(S)-RvD1
  17(S)-oxo-RvD1 = 17-oxoresolvin D1(1-)
  8-oxo-17(S)-RvD1 = 8-oxoresolvin D1(1-)
  HPGD dimer = complex of 2 Homologues of HPGD
  Homologues of HPGD = any of HPGD (Fbp2), HPGD (Adhr), HPGD (CG18814), HPGD (Pdh), HPGD (CG4842)
References, PMID: 17244615

Reaction 3: LTA4H:Zn2+ hydrolyses 4S(5)-epoxy-17(S)-HDHA to RvD3 or RvD4
4S(5)-epoxy-17(S)-HDHA + H2O → RvD3, RvD4
Compartment: cytosol
Catalyst: LTA4H:Zn2+, epoxide hydrolase activity (EC 3.3.2.10)
Where:
  4S(5)-epoxy-17(S)-HDHA = 4S(5)-epoxy-17(S)-hydroxydocosahexaenoic acid
  RvD3, RvD4 = any of RvD3, RvD4
  RvD3 = resolvin D3
  RvD4 = resolvin D4
References, PMID: 28980694, 18437155, 2995393, 23438748, 26743932

Members (6): Adhr, CG10602, CG18814, CG4842, Fbp2, Pdh

Name of the pathway: Biosynthesis of D-series resolvins
Reactome R-DME-9018676; GO: long-chain fatty acid biosynthetic process (GO:0042759)

Part of: Biosynthesis of DHA-derived SPMs

References, PMID: 20708099, 25359497